L-isoleucine biosynthesis in Streptomyces palmae

Class: Amino-acid biosynthesis. Proteins placed by automatic annotation (unreviewed entries).

Sub-pathway: 2-oxobutanoate from pyruvate
Step 1 of 3: (R)-citramalate synthase (EC 2.3.3.21). Genes: E4099_17415 (A0A4Z0HB87)
  pyruvate + acetyl-CoA + H2O = (3R)-citramalate + CoA + H(+) [RHEA:19045]

Sub-pathway: L-isoleucine from 2-oxobutanoate
Step 1 of 4: acetolactate synthase (EC 2.2.1.6). Genes: ilvN (E4099_16635, A0A4Z0H608), E4099_16640 (A0A4Z0H8Q6)
  2 pyruvate + H(+) = (2S)-2-acetolactate + CO2 [RHEA:25249]
Step 2 of 4: ketol-acid reductoisomerase (NADP(+)) (EC 1.1.1.86); ketol-acid reductoisomerase [NAD(P)(+)] (EC 1.1.1.383). Genes: ilvC (E4099_16630, A0A4Z0H883)
  (2R)-2,3-dihydroxy-3-methylbutanoate + NADP(+) = (2S)-2-acetolactate + NADPH + H(+) [RHEA:22068]
  (2R,3R)-2,3-dihydroxy-3-methylpentanoate + NADP(+) = (S)-2-ethyl-2-hydroxy-3-oxobutanoate + NADPH + H(+) [RHEA:13493]
Step 3 of 4: dihydroxy-acid dehydratase (EC 4.2.1.9). Genes: ilvD (E4099_29900, A0A4Z0FZ15)
  (2R,3R)-2,3-dihydroxy-3-methylpentanoate = (S)-3-methyl-2-oxopentanoate + H2O [RHEA:27694]
  (2R)-2,3-dihydroxy-3-methylbutanoate = 3-methyl-2-oxobutanoate + H2O [RHEA:24809]
Step 4 of 4: branched-chain-amino-acid transaminase (EC 2.6.1.42). Genes: E4099_17420 (A0A4Z0HAS2)
  L-leucine + 2-oxoglutarate = 4-methyl-2-oxopentanoate + L-glutamate [RHEA:18321]
  L-valine + 2-oxoglutarate = 3-methyl-2-oxobutanoate + L-glutamate [RHEA:24813]
  L-isoleucine + 2-oxoglutarate = (S)-3-methyl-2-oxopentanoate + L-glutamate [RHEA:24801]
